Glyoxylate cycle in Amycolatopsis panacis

Class: Carbohydrate metabolism. Proteins placed by automatic annotation (unreviewed entries).

Sub-pathway: (S)-malate from isocitrate
Step 2 of 2: malate synthase (EC 2.3.3.9). Genes: aceB (D5S19_28065, A0A419HPQ0), D5S19_03560 (A0A419IA52)
  glyoxylate + acetyl-CoA + H2O = (S)-malate + CoA + H(+) [RHEA:18181]
